Folate transport and metabolism - Candidatus Ponderosibacter sp. Uisw_141_02
KEGG pathway pond04981
Organism: Candidatus Ponderosibacter sp. Uisw_141_02 (Prokaryotes > Bacteria > Alphaproteobacteria > Ponderosibacter)
Derived from the reference map by orthology, which does not show that the pathway is active here.
Only part of this genome's gene assignments is listed here.
Class: Organismal Systems > Digestive system

[Genes]
* glyA (ABXT40_04645): glycine hydroxymethyltransferase [K00600; EC 2.1.2.1]
